Phosphatidylserine biosynthesis in Vanessa tameamea

Class: Phospholipid metabolism. Proteins placed by automatic annotation (unreviewed entries).

Member: L-serine-phosphatidylethanolamine phosphatidyltransferase (EC 2.7.8.29). Genes: Pss (A0A8B8HVQ6)
  a 1,2-diacyl-sn-glycero-3-phosphoethanolamine + L-serine = a 1,2-diacyl-sn-glycero-3-phospho-L-serine + ethanolamine [RHEA:27606]
